Organism: Brevibacillus antibioticus. Proteins placed by automatic annotation (unreviewed entries).

Sub-pathway: GDP-L-fucose from GDP-alpha-D-mannose
Step 2 of 2: GDP-L-fucose synthase (EC 1.1.1.271). Genes: fcl (E8L90_14145, A0A4V5TQV0)
  GDP-beta-L-fucose + NADP(+) = GDP-4-dehydro-alpha-D-rhamnose + NADPH + H(+) [RHEA:18885]

Pathway: GDP-L-fucose biosynthesis via de novo pathway (nucleotide-sugar biosynthesis) in Brevibacillus antibioticus.
